A KEGG organism pathway
Organism: Ruegeria conchae (Prokaryotes > Bacteria > Alphaproteobacteria > Ruegeria)
Projected from a reference pathway through KEGG orthologs, so not all of it need apply to this organism.

## Reaction sequence 1
Step 1: D-Glyceraldehyde 3-phosphate + Pyruvate <=> 1-Deoxy-D-xylulose 5-phosphate. Pyruvate + D-Glyceraldehyde 3-phosphate <=> 1-Deoxy-D-xylulose 5-phosphate + CO2 (R05636, EC 2.2.1.7). Catalysed by 1-deoxy-D-xylulose-5-phosphate synthase: dxs (K3740_17530).
Step 2: 1-Deoxy-D-xylulose 5-phosphate => 2-C-Methyl-D-erythritol 4-phosphate. 2-C-Methyl-D-erythritol 4-phosphate + NADP+ <=> 1-Deoxy-D-xylulose 5-phosphate + NADPH + H+ (R05688, EC 1.1.1.267). Catalysed by 1-deoxy-D-xylulose-5-phosphate reductoisomerase: dxr (K3740_08090).
Step 3: 2-C-Methyl-D-erythritol 4-phosphate => 4-(Cytidine 5'-diphospho)-2-C-methyl-D-erythritol. 2-C-Methyl-D-erythritol 4-phosphate + CTP <=> 4-(Cytidine 5'-diphospho)-2-C-methyl-D-erythritol + Diphosphate (R05633, EC 2.7.7.60). Catalysed by 2-C-methyl-D-erythritol 4-phosphate cytidylyltransferase / 2-C-methyl-D-erythritol 2,4-cyclodiphosphate synthase: K3740_09535.
Step 4: 4-(Cytidine 5'-diphospho)-2-C-methyl-D-erythritol => 2-Phospho-4-(cytidine 5'-diphospho)-2-C-methyl-D-erythritol. 4-(Cytidine 5'-diphospho)-2-C-methyl-D-erythritol + ATP <=> 2-Phospho-4-(cytidine 5'-diphospho)-2-C-methyl-D-erythritol + ADP (R05634, EC 2.7.1.148). Catalysed by 4-diphosphocytidyl-2-C-methyl-D-erythritol kinase: K3740_01285.
Step 5: 2-Phospho-4-(cytidine 5'-diphospho)-2-C-methyl-D-erythritol => 2-C-Methyl-D-erythritol 2,4-cyclodiphosphate. 2-Phospho-4-(cytidine 5'-diphospho)-2-C-methyl-D-erythritol <=> 2-C-Methyl-D-erythritol 2,4-cyclodiphosphate + CMP (R05637, EC 4.6.1.12). Catalysed by 2-C-methyl-D-erythritol 4-phosphate cytidylyltransferase / 2-C-methyl-D-erythritol 2,4-cyclodiphosphate synthase: K3740_09535.
Step 6: 2-C-Methyl-D-erythritol 2,4-cyclodiphosphate => 1-Hydroxy-2-methyl-2-butenyl 4-diphosphate. 2-C-Methyl-D-erythritol 2,4-cyclodiphosphate + 2 Reduced ferredoxin <=> 1-Hydroxy-2-methyl-2-butenyl 4-diphosphate + H2O + 2 Oxidized ferredoxin (R08689, EC 1.17.7.1). Catalysed by (E)-4-hydroxy-3-methylbut-2-enyl-diphosphate synthase: ispG (K3740_10320). Alternatively: 1-Hydroxy-2-methyl-2-butenyl 4-diphosphate + H2O + Oxidized flavodoxin <=> 2-C-Methyl-D-erythritol 2,4-cyclodiphosphate + Reduced flavodoxin (R10859, EC 1.17.7.3). Catalysed by (E)-4-hydroxy-3-methylbut-2-enyl-diphosphate synthase: ispG.
Step 7: 1-Hydroxy-2-methyl-2-butenyl 4-diphosphate => Isopentenyl diphosphate. 1-Hydroxy-2-methyl-2-butenyl 4-diphosphate + 2 Reduced ferredoxin + 2 H+ <=> Isopentenyl diphosphate + 2 Oxidized ferredoxin + H2O (R05884, EC 1.17.7.4). Catalysed by 4-hydroxy-3-methylbut-2-en-1-yl diphosphate reductase: ispH (K3740_04010).
Step 8: Isopentenyl diphosphate <=> Dimethylallyl diphosphate (R01123, EC 5.3.3.2). Catalysed by isopentenyl-diphosphate Delta-isomerase: idi (K3740_16960).

## Reaction sequence 2 (genes listed for only part of it)
Step 1: Dimethylallyl diphosphate + Isopentenyl diphosphate => Geranyl diphosphate. Dimethylallyl diphosphate + Isopentenyl diphosphate <=> Diphosphate + Geranyl diphosphate (R01658, EC 2.5.1.1). Catalysed by farnesyl diphosphate synthase: K3740_17525.
Step 2: Geranyl diphosphate + Isopentenyl diphosphate => trans,trans-Farnesyl diphosphate. Geranyl diphosphate + Isopentenyl diphosphate <=> Diphosphate + trans,trans-Farnesyl diphosphate (R02003, EC 2.5.1.10). Catalysed by farnesyl diphosphate synthase: K3740_17525.
Step 3: trans,trans-Farnesyl diphosphate + Isopentenyl diphosphate => Geranylgeranyl diphosphate. Reaction R02061. No gene is listed for this step.

## Further reactions
  Acetyl-CoA <=> Acetoacetyl-CoA. 2 Acetyl-CoA <=> CoA + Acetoacetyl-CoA (R00238, EC 2.3.1.9). Catalysed by acetyl-CoA C-acetyltransferase: K3740_01325, K3740_05575, K3740_15790, K3740_19225.
  (S)-3-Hydroxy-3-methylglutaryl-CoA => (R)-Mevalonate. (R)-Mevalonate + CoA + 2 NADP+ <=> (S)-3-Hydroxy-3-methylglutaryl-CoA + 2 NADPH + 2 H+ (R02082, EC 1.1.1.34). Catalysed by hydroxymethylglutaryl-CoA reductase (NADPH): K3740_08385.
  1-Hydroxy-2-methyl-2-butenyl 4-diphosphate => Dimethylallyl diphosphate. Dimethylallyl diphosphate + 2 Oxidized ferredoxin + H2O <=> 1-Hydroxy-2-methyl-2-butenyl 4-diphosphate + 2 Reduced ferredoxin + 2 H+ (R08210, EC 1.17.7.4). Catalysed by 4-hydroxy-3-methylbut-2-en-1-yl diphosphate reductase: ispH.
  trans,trans-Farnesyl diphosphate => di-trans,poly-cis-Undecaprenyl diphosphate. trans,trans-Farnesyl diphosphate + 8 Isopentenyl diphosphate <=> di-trans,poly-cis-Undecaprenyl diphosphate + 8 Diphosphate (R06447, EC 2.5.1.31). Catalysed by undecaprenyl diphosphate synthase: K3740_08080.
  trans,trans-Farnesyl diphosphate => all-trans-Octaprenyl diphosphate. trans,trans-Farnesyl diphosphate + 5 Isopentenyl diphosphate <=> all-trans-Octaprenyl diphosphate + 5 Diphosphate (R09248, EC 2.5.1.90). Catalysed by octaprenyl-diphosphate synthase: K3740_01290.

Name of this pathway: Terpenoid backbone biosynthesis - Ruegeria conchae
KEGG pathway rcon00900
Class: Metabolism > Metabolism of terpenoids and polyketides

## Modules complete in this genome
  C10-C20 isoprenoid biosynthesis, bacteria (M00364)
  C5 isoprenoid biosynthesis, non-mevalonate pathway (M00096)
